# St14
Organism: Mus musculus (translated from human by orthology)
Identifier: P56677
Protein name: Suppressor of tumorigenicity 14 protein homolog

Regulation collected from pathway and interaction resources:
- Hgf (Hepatocyte growth factor) acts on St14 [CellTalkDB, Cellinker, EMBRACE, Fantom5, HPRD, Ramilowski2015, connectomeDB2020, iTALK; PMID 10962009, 12372819, 11]
- Spint1 (Kunitz-type protease inhibitor 1) acts on St14 [CellTalkDB, Cellinker, EMBRACE, Fantom5, HINT, HPRD, Ramilowski2015, SPIKE, STRING, iTALK; PMID 10373425, 23443661, 16713569]
- Plau (Urokinase-type plasminogen activator) acts on St14 [CellTalkDB, Cellinker, EMBRACE, Fantom5, HPRD, Ramilowski2015, connectomeDB2020, iTALK; PMID 10962009]
- Zeb1 (Zinc finger E-box-binding homeobox 1) represses transcription of St14 [ExTRI, NTNU.Curated; PMID 24216980]